NAD(+) biosynthesis in Marinobacter profundi

Class: Cofactor biosynthesis. Proteins placed by automatic annotation (unreviewed entries).

Sub-pathway: iminoaspartate from L-aspartate (oxidase route)
Step 1 of 1: L-aspartate oxidase (EC 1.4.3.16). Genes: CLH61_11115 (A0A2G1UKE4)
  L-aspartate + O2 = iminosuccinate + H2O2 [RHEA:25876]

Sub-pathway: nicotinate D-ribonucleotide from nicotinate
Step 1 of 1: nicotinate phosphoribosyltransferase (EC 6.3.4.21). Genes: CLH61_07900 (A0A2G1UM57)
  5-phospho-alpha-D-ribose 1-diphosphate + nicotinate + ATP + H2O = nicotinate beta-D-ribonucleotide + ADP + phosphate + diphosphate [RHEA:36163]

Sub-pathway: quinolinate from iminoaspartate
Step 1 of 1: quinolinate synthase (EC 2.5.1.72). Genes: nadA (CLH61_04000, A0A2G1UP80)
  iminosuccinate + dihydroxyacetone phosphate = quinolinate + phosphate + 2 H2O + H(+) [RHEA:25888]

Sub-pathway: nicotinate D-ribonucleotide from quinolinate
Step 1 of 1: nicotinate-nucleotide diphosphorylase (carboxylating) (EC 2.4.2.19). Genes: CLH61_01310 (A0A2G1UQ62)
  nicotinate beta-D-ribonucleotide + CO2 + diphosphate = quinolinate + 5-phospho-alpha-D-ribose 1-diphosphate + 2 H(+) [RHEA:12733]

Sub-pathway: deamido-NAD(+) from nicotinate D-ribonucleotide
Step 1 of 1: nicotinate-nucleotide adenylyltransferase (EC 2.7.7.18). Genes: nadD (CLH61_11675, A0A2G1UKP7)
  nicotinate beta-D-ribonucleotide + ATP + H(+) = deamido-NAD(+) + diphosphate [RHEA:22860]

Sub-pathway: NAD(+) from deamido-NAD(+) (L-Gln route)
Step 1 of 1: NAD(+) synthase (glutamine-hydrolyzing) (EC 6.3.5.1). Genes: nadE (CLH61_15315, A0A2G1UHG7)
  deamido-NAD(+) + L-glutamine + ATP + H2O = L-glutamate + AMP + diphosphate + NAD(+) + H(+) [RHEA:24384]
